RNA biosynthesis > RNA polymerase II-dependent transcription > transcription co-activation > TFIId complex > TATA-box-binding component
Spirodela polyrhiza, MapMan bin assignment (PLAZA 5.0)

Identifier: 15.3.4.2.1
Parent bin: RNA biosynthesis > RNA polymerase II-dependent transcription > transcription co-activation > TFIId complex

Genes assigned to this bin (2):
- Spipo9G0005400
- Spipo2G0011200
